Acetyl-CoA biosynthesis in Paracoccus aminophilus JCM 7686

Class: Metabolic intermediate biosynthesis. Proteins placed by automatic annotation (unreviewed entries).

Sub-pathway: acetyl-CoA from acetate
Step 1 of 2: acetate kinase (EC 2.7.2.1). Genes: ackA (JCM7686_pAMI8p187, S5Y863)
  acetate + ATP = acetyl phosphate + ADP [RHEA:11352]
